Organism: Sphingomonas panacis. Proteins placed by automatic annotation (unreviewed entries).

Sub-pathway: D-glyceraldehyde 3-phosphate and glycerone phosphate from D-glucose
Step 2 of 4: glucose-6-phosphate isomerase (EC 5.3.1.9). Genes: pgi (AWL63_01220, A0A1B3Z5U6)
  alpha-D-glucose 6-phosphate = beta-D-fructose 6-phosphate [RHEA:11816]

Sub-pathway: D-glyceraldehyde 3-phosphate from glycerone phosphate
Step 1 of 1: triose-phosphate isomerase (EC 5.3.1.1). Genes: tpiA (AWL63_21115, A0A1B3ZF85)
  D-glyceraldehyde 3-phosphate = dihydroxyacetone phosphate [RHEA:18585]

Sub-pathway: pyruvate from D-glyceraldehyde 3-phosphate
Step 2 of 5: phosphoglycerate kinase (EC 2.7.2.3). Genes: pgk (AWL63_21785, A0A1B3ZFK0)
  (2R)-3-phosphoglycerate + ATP = (2R)-3-phospho-glyceroyl phosphate + ADP [RHEA:14801]
Step 3 of 5: phosphoglycerate mutase (2,3-diphosphoglycerate-dependent) (EC 5.4.2.11); phosphoglycerate mutase (2,3-diphosphoglycerate-independent) (EC 5.4.2.12). Genes: gpmA (AWL63_06450, A0A1B3Z8A2)
  (2R)-2-phosphoglycerate = (2R)-3-phosphoglycerate [RHEA:15901]
Step 4 of 5: phosphopyruvate hydratase (EC 4.2.1.11). Genes: eno (AWL63_13265, A0A1B3ZBJ2)
  (2R)-2-phosphoglycerate = phosphoenolpyruvate + H2O [RHEA:10164]
Step 5 of 5: pyruvate kinase (EC 2.7.1.40). Genes: AWL63_02150 (A0A1B3Z6A1)
  pyruvate + ATP = phosphoenolpyruvate + ADP + H(+) [RHEA:18157]

Not placed at a step:
Other members. Genes: AWL63_21775 (A0A1B3ZFI8)

Pathway: glycolysis (carbohydrate degradation) in Sphingomonas panacis.
